RUNX3 regulates WNT signaling

Organism: Drosophila melanogaster
Source: Reactome R-DME-8951430

Inferred computationally, by protein orthology, from the curated human pathway; names of forms and residue numbers follow that pathway's proteins.

PMID: 18772112

Parent pathway: Transcriptional regulation by RUNX3

Steps:

Step 1: RUNX3 binds CTNNB1:TCF7L2,(LEF1,TCF7L1,TCF7)
Inputs: run(1-415) + TCF/LEF:CTNNB1
Outputs: RUNX3:CTNNB1:TCF7L2,(LEF1,TCF7L1,TCF7)
Takes place in: nucleoplasm
Where:
  TCF/LEF:CTNNB1 = complex of arm(1-781), pan(1-619)
  RUNX3:CTNNB1:TCF7L2,(LEF1,TCF7L1,TCF7) = complex of TCF/LEF:CTNNB1, run(1-415)
PMID: 18772112
Follows, from another pathway: RUNX3 translocates to the nucleus (in Regulation of RUNX3 expression and activity)

Participating genes (3): arm, pan, run